Organism: Malus domestica
Source: MapMan bin assignment (PLAZA 5.0)

Ku70-Ku80 helicase complex (2):
MD07G1121000, MD13G1278700

KU-helicase-associated exonuclease (1):
MD05G1230400

LIG4-XRCC4 ligase complex (2):
MD16G1247900, MD13G1208000

Protein ADP-ribosyltransferase (1):
MD03G1142500

Ligase (1):
MD00G1054100

MapMan bin: DNA damage response > nonhomologous end-joining (NHEJ) repair
Identifier: 14.4
Parent bin: DNA damage response
Child terms with annotated genes: DNA damage response > nonhomologous end-joining (NHEJ) repair > Ku70-Ku80 helicase complex (2); DNA damage response > nonhomologous end-joining (NHEJ) repair > KU-helicase-associated DNA exonuclease (WEX) (1); DNA damage response > nonhomologous end-joining (NHEJ) repair > LIG4-XRCC4 ligase complex (2); DNA damage response > nonhomologous end-joining (NHEJ) repair > protein ADP-ribosyltransferase (PARP3) (1); DNA damage response > nonhomologous end-joining (NHEJ) repair > DNA ligase (LIG6) (1)
